Pathway: Degradation of flavonoids - Luteolibacter luteus
KEGG pathway luo00946
Organism: Luteolibacter luteus (Prokaryotes > Bacteria > Verrucomicrobiota > Luteolibacter)
The steps and any description are KEGG's general ones. This genome's genes are matched to them by orthology.
Class: Metabolism > Biosynthesis of other secondary metabolites

[Reactions]
Rutin => Isoquercitrin. Rutin + H2O <=> Isoquercitrin + beta-L-Rhamnose (R13063, EC 3.2.1.40). Catalysed by alpha-L-rhamnosidase: HHL09_22975.
Naringin => Naringenin 7-O-beta-D-glucoside. Naringin + H2O <=> Naringenin 7-O-beta-D-glucoside + beta-L-Rhamnose (R13064, EC 3.2.1.40). Catalysed by alpha-L-rhamnosidase: HHL09_22975.
